Organism: Solanum lycopersicum
Source: MapMan bin assignment (MapMan store resource 539)

Subunit alpha (2):
Solyc05g006520, LOC101258551

Subunit beta (3):
LOC101248181, LOC101254693, LOC101266731

MapMan bin: Cellular respiration > pyruvate oxidation > mitochondrial pyruvate dehydrogenase complex > component E1 heterodimer
Identifier: 2.2.1.1
Parent bin: Cellular respiration > pyruvate oxidation > mitochondrial pyruvate dehydrogenase complex
Child terms with annotated genes: Cellular respiration > pyruvate oxidation > mitochondrial pyruvate dehydrogenase complex > component E1 heterodimer > subunit alpha (2); Cellular respiration > pyruvate oxidation > mitochondrial pyruvate dehydrogenase complex > component E1 heterodimer > subunit beta (3)
